Ribosome 50S subunit in Luteitalea pratensis DSM 100886

Genome GCF_001618865.1 (Acidobacteriota); 33 of 33 orthologous groups present.

- RplA, Ribosomal protein L1 (COG0081): LuPra_RS24370 (WP_110174852.1, 233 aa)
- RplB, Ribosomal protein L2 (COG0090): LuPra_RS24285 (WP_110173159.1, 274 aa)
- RplC, Ribosomal protein L3 (COG0087): LuPra_RS24300 (WP_110173162.1, 224 aa)
- RplD, Ribosomal protein L4 (COG0088): LuPra_RS24295 (WP_110173161.1, 206 aa)
- RplE, Ribosomal protein L5 (COG0094): LuPra_RS24240 (WP_110173151.1, 180 aa)
- RplF, Ribosomal protein L6P/L9E (COG0097): LuPra_RS24225 (WP_110173148.1, 178 aa)
- RplI, Ribosomal protein L9 (COG0359): LuPra_RS24475 (WP_237050672.1, 158 aa)
- RplJ, Ribosomal protein L10 (COG0244): LuPra_RS24365 (WP_110173174.1, 176 aa)
- RplK, Ribosomal protein L11 (COG0080): LuPra_RS24375 (WP_110173175.1, 141 aa)
- RplL, Ribosomal protein L7/L12 (COG0222): LuPra_RS24360 (WP_110173173.1, 128 aa)
- RplM, Ribosomal protein L13 (COG0102): LuPra_RS20860 (WP_110172535.1, 143 aa)
- RplN, Ribosomal protein L14 (COG0093): LuPra_RS24250 (WP_110173153.1, 122 aa)
- RplO, Ribosomal protein L15 (COG0200): LuPra_RS24205 (WP_110174848.1, 146 aa)
- RplP, Ribosomal protein L16/L10AE (COG0197): LuPra_RS24265 (WP_110173156.1, 142 aa)
- RplQ, Ribosomal protein L17 (COG0203): LuPra_RS24155 (WP_110173137.1, 186 aa)
- RplR, Ribosomal protein L18 (COG0256): LuPra_RS24220 (WP_269465614.1, 124 aa)
- RplS, Ribosomal protein L19 (COG0335): LuPra_RS21015 (WP_110172563.1, 119 aa)
- RplT, Ribosomal protein L20 (COG0292): LuPra_RS14255 (WP_110171368.1, 122 aa)
- RplU, Ribosomal protein L21 (COG0261): LuPra_RS27315 (WP_110173692.1, 104 aa)
- RplV, Ribosomal protein L22 (COG0091): LuPra_RS24275 (WP_110174850.1, 138 aa)
- RplW, Ribosomal protein L23 (COG0089): LuPra_RS24290 (WP_110173160.1, 96 aa)
- RplX, Ribosomal protein L24 (COG0198): LuPra_RS24245 (WP_110173152.1, 110 aa)
- RplY, Ribosomal protein L25 (general stress protein Ctc) (COG1825): LuPra_RS24495 (WP_110173190.1, 211 aa)
- RpmA, Ribosomal protein L27 (COG0211): LuPra_RS27320 (WP_110174899.1, 87 aa)
- RpmB, Ribosomal protein L28 (COG0227): LuPra_RS28995 (WP_110174001.1, 63 aa)
- RpmC, Ribosomal protein L29 (COG0255): LuPra_RS24260 (WP_110173155.1, 65 aa)
- RpmD, Ribosomal protein L30/L7E (COG1841): LuPra_RS24210 (WP_234800962.1, 52 aa)
- RpmE, Ribosomal protein L31 (COG0254): LuPra_RS26985 (WP_110173635.1, 84 aa)
- RpmF, Ribosomal protein L32 (COG0333): LuPra_RS22075 (WP_110172754.1, 61 aa)
- RpmG, Ribosomal protein L33 (COG0267): LuPra_RS24395 (WP_110173177.1, 49 aa)
- RpmH, Ribosomal protein L34 (COG0230): LuPra_RS31430 (WP_110174441.1, 48 aa)
- RpmI, Ribosomal protein L35 (COG0291): LuPra_RS14260 (WP_110171369.1, 65 aa)
- RpmJ, Ribosomal protein L36 (COG0257): LuPra_RS24180 (WP_110173142.1, 37 aa)
